A KEGG organism pathway
Organism: Thermotoga maritima MSB8 (Prokaryotes > Bacteria > Thermotogota > Thermotoga)
The steps and any description are KEGG's general ones. This genome's genes are matched to them by orthology.

Reactions
  Primary alcohol <=> Aldehyde. Primary alcohol + NAD+ <=> Aldehyde + NADH + H+ (R00623, EC 1.1.1.1). Catalysed by alcohol dehydrogenase: TM0111, TM0920.
  Oxidized rubredoxin => Reduced rubredoxin. 2 Reduced rubredoxin + NAD+ + H+ <=> 2 Oxidized rubredoxin + NADH (R02000, EC 1.18.1.4). Catalysed by rubredoxin---NAD(P)+ reductase: TM0754.
  Reduced rubredoxin <=> Oxidized rubredoxin. 2 Reduced rubredoxin + NADP+ + H+ <=> 2 Oxidized rubredoxin + NADPH (R02002, EC 1.18.1.4). Catalysed by rubredoxin---NAD(P)+ reductase: TM0754.

This pathway is Fatty acid degradation - Thermotoga maritima MSB8.
KEGG pathway tma00071
Class: Metabolism > Lipid metabolism
